GMP biosynthesis via salvage pathway in Mesorhizobium kowhaii

Class: Purine metabolism. Proteins placed by automatic annotation (unreviewed entries).

Sub-pathway: GMP from guanine
Step 1 of 1: hypoxanthine phosphoribosyltransferase (EC 2.4.2.8); xanthine phosphoribosyltransferase (EC 2.4.2.22). Genes: gpt (B5V02_01340, A0A2W7EAE0)
  GMP + diphosphate = guanine + 5-phospho-alpha-D-ribose 1-diphosphate [RHEA:25424]
  IMP + diphosphate = hypoxanthine + 5-phospho-alpha-D-ribose 1-diphosphate [RHEA:17973]
  XMP + diphosphate = xanthine + 5-phospho-alpha-D-ribose 1-diphosphate [RHEA:10800]
